One subsystem of EMBL GEMs Algoriphagus marinus am2, a genome-scale metabolic model of Algoriphagus marinus am2: 3 reactions and 3 genes.
The model file names no subsystems; reactions are grouped by the subsystem or pathway that their identifiers have in BiGG, VMH, KEGG or MetaCyc, so a group may be only a fragment of its pathway.

1. Acyl Carrier Protein Synthase, EC 3.6.1.-
   CoA + H2O => 2 H+ + Pantetheine 4'-phosphate + Adenosine 3',5'-bisphosphate  (cytosol)
   Genes: WP_075350710.1

2. Oxygen Independent coproporphyrinogen-III oxidase
   2 S-Adenosyl-L-methionine + Coproporphyrinogen III + 2 NADPH + 2 Ferredoxin (oxidized form 4:2) => 2 CO2 + 2 5'-Deoxyadenosine + 2 H+ + 2 L-Methionine + 2 NADP+ + Protoporphyrinogen IX + 2 Ferredoxin (reduced form 4:2)  (cytosol)
   Genes: WP_075349073.1

3. Phosphopantothenate-cysteine ligase, EC 6.3.2.5
   D-4'-Phosphopantothenate + CTP + L-Cysteine => N-((R)-4-Phosphopantothenoyl)-L-cysteine + CDP + H+ + Phosphate  (cytosol)
   Genes: WP_075351720.1

Genes: WP_075350710.1, WP_075349073.1, WP_075351720.1

Subsystem: Vitamins and Cofactor Biosynthesis